Propanoate degradation in Glutamicibacter soli

Class: Organic acid metabolism. Proteins placed by automatic annotation (unreviewed entries).

Member: aconitate hydratase (EC 4.2.1.3). Genes: acnA (C1H84_02360, A0A365YN93)
  citrate = D-threo-isocitrate [RHEA:10336]
Member: methylisocitrate lyase (EC 4.1.3.30). Genes: prpB (C1H84_15315, A0A365YBE5)
  (2S,3R)-3-hydroxybutane-1,2,3-tricarboxylate = pyruvate + succinate [RHEA:16809]
Member: 3-isopropylmalate dehydratase (EC 4.2.1.33). Genes: leuC (C1H84_14430, A0A365YA90)
  (2R,3S)-3-isopropylmalate = (2S)-2-isopropylmalate [RHEA:32287]
